Organism: Mus musculus (translated from human by orthology)
Modification: polyubiquitination

Substrates and sites (the sources may list a subunit or partner of the modifying enzyme):
1. Cd83: Lys192 [SIGNOR; PMID 19542455]

Enzyme: Rnf128
Protein name: E3 ubiquitin-protein ligase RNF128